EMBL GEMs Paracoccus denitrificans PD1222: Cofactor and Prosthetic Group Biosynthesis
Organism: Paracoccus denitrificans PD1222
146 reactions and 129 genes.
The model file names no subsystems; reactions are grouped by the subsystem or pathway that their identifiers have in BiGG, VMH, KEGG or MetaCyc, so a group may be only a fragment of its pathway.

1. Acyl-carrier protein synthase (ACPS1), EC 2.7.8.7
   Apoprotein + CoA -> Acyl carrier protein + H+ + Adenosine 3',5'-bisphosphate  (cytosol)
   Genes: acpS

2. 4-amino-4-deoxychorismate synthase (ADCS), EC 2.6.1.85
   Chorismate + L-Glutamine -> 4-amino-4-deoxychorismate + L-Glutamate  (cytosol)
   Genes: WP_011750661.1

3. 4-aminobenzoate synthase (ADCL), EC 4.1.3.38
   4-amino-4-deoxychorismate -> 4-Aminobenzoate + H+ + Pyruvate  (cytosol)
   Genes: mltG or WP_011750661.1

4. Dihydropteroate synthase (DHPS2), EC 2.5.1.15
   4-Aminobenzoate + 6-hydroxymethyl-dihydropterin pyrophosphate -> Dihydropteroate + Diphosphate  (cytosol)
   Genes: folP

5. Dihydrofolate synthase (DHFS), EC 6.3.2.17
   ATP + Dihydropteroate + L-Glutamate -> ADP + 7,8-Dihydrofolate + H+ + Phosphate  (cytosol)
   Genes: EO213_RS03595

6. Dihydrofolate reductase (DHFR), EC 1.5.1.3
   7,8-Dihydrofolate + H+ + NADPH <-> NADP+ + 5,6,7,8-Tetrahydrofolate  (cytosol)

7. 1-deoxy-D-xylulose 5-phosphate synthase (DXPS), EC 2.2.1.7
   Glyceraldehyde 3-phosphate + H+ + Pyruvate -> CO2 + 1-deoxy-D-xylulose 5-phosphate  (cytosol)
   Genes: dxs

8. 1-deoxy-D-xylulose reductoisomerase (DXPRIi), EC 1.1.1.267
   1-deoxy-D-xylulose 5-phosphate + H+ + NADPH -> 2-C-methyl-D-erythritol 4-phosphate + NADP+  (cytosol)
   Genes: dxr

9. 2-C-methyl-D-erythritol 4-phosphate cytidylyltransferase (MEPCT), EC 2.7.7.60
   2-C-methyl-D-erythritol 4-phosphate + CTP + H+ -> 4-(cytidine 5'-diphospho)-2-C-methyl-D-erythritol + Diphosphate  (cytosol)

10. 4-(cytidine 5'-diphospho)-2-C-methyl-D-erythritol kinase (CDPMEK), EC 2.7.1.148
   4-(cytidine 5'-diphospho)-2-C-methyl-D-erythritol + ATP -> 2-phospho-4-(cytidine 5'-diphospho)-2-C-methyl-D-erythritol + ADP + H+  (cytosol)
   Genes: EO213_RS10040

11. 2-C-methyl-D-erythritol 2,4-cyclodiphosphate synthase (MECDPS), EC 4.6.1.12
   2-phospho-4-(cytidine 5'-diphospho)-2-C-methyl-D-erythritol -> 2-C-methyl-D-erythritol 2,4-cyclodiphosphate + CMP  (cytosol)
   Genes: WP_011749903.1

12. 2C-methyl-D-erythritol 2,4 cyclodiphosphate dehydratase (MECDPDH2)
   2-C-methyl-D-erythritol 2,4-cyclodiphosphate + NADH -> 1-hydroxy-2-methyl-2-(E)-butenyl 4-diphosphate + H2O + NAD+  (cytosol)
   Genes: ispG

13. 1-hydroxy-2-methyl-2-(E)-butenyl 4-diphosphate reductase (dmpp) (DMPPS), EC 1.17.1.2
   H+ + 1-hydroxy-2-methyl-2-(E)-butenyl 4-diphosphate + NADH -> Dimethylallyl diphosphate + H2O + NAD+  (cytosol)
   Genes: ispH or rpsA

14. Dimethylallyltranstransferase (DMATT), EC 2.5.1.1
   Dimethylallyl diphosphate + Isopentenyl diphosphate -> Geranyl diphosphate + Diphosphate  (cytosol)
   Genes: EO213_RS09920 or EO213_RS03815

15. Geranyltranstransferase (GRTT), EC 2.5.1.10
   Geranyl diphosphate + Isopentenyl diphosphate -> Farnesyl diphosphate + Diphosphate  (cytosol)
   Genes: EO213_RS09920 or EO213_RS03815

16. Heme O synthase (HEMEOS), EC 2.5.1.-
   Farnesyl diphosphate + H2O + Protoheme -> Heme O + Diphosphate  (cytosol)
   Genes: cyoE

17. Octaprenyl pyrophosphate synthase (OCTDPS), EC 2.5.1.90
   Farnesyl diphosphate + 5 Isopentenyl diphosphate -> All-trans-Octaprenyl diphosphate + 5 Diphosphate  (cytosol)
   Genes: EO213_RS03815

18. 1,4-dihydroxy-2-naphthoate octaprenyltransferase (DHNAOT)
   1,4-Dihydroxy-2-naphthoate + All-trans-Octaprenyl diphosphate -> 2-Demethylmenaquinone 8 + CO2 + H+ + Diphosphate  (cytosol)

19. S-adenosylmethione:2-demethylmenaquinone methyltransferase (AMMQT8_2)
   2-Demethylmenaquinone 8 + S-Adenosyl-L-methionine -> S-Adenosyl-L-homocysteine + H+ + Menaquinone 8  (cytosol)
   Genes: ubiE

20. L-aspartate oxidase (ASPO4)
   L-Aspartate + Menaquinone 8 -> H+ + Iminoaspartate + Menaquinol 8  (cytosol)
   Genes: EO213_RS22530

21. Quinolinate synthase (QULNS), EC 2.5.1.72
   Dihydroxyacetone phosphate + Iminoaspartate -> 2 H2O + Phosphate + Quinolinate  (cytosol)
   Genes: nadA

22. Nicotinate-nucleotide diphosphorylase (carboxylating) (NNDPR), EC 2.4.2.19
   2 H+ + 5-Phospho-alpha-D-ribose 1-diphosphate + Quinolinate -> CO2 + Nicotinate D-ribonucleotide + Diphosphate  (cytosol)
   Genes: nadC

23. Hydroxybenzoate octaprenyltransferase (HBZOPT), EC 2.5.1.39
   4-Hydroxybenzoate + All-trans-Octaprenyl diphosphate -> 3-Octaprenyl-4-hydroxybenzoate + Diphosphate  (cytosol)
   Genes: ubiA

24. Octaprenyl-hydroxybenzoate decarboxylase (OPHBDC), EC 4.1.1.98
   3-Octaprenyl-4-hydroxybenzoate + H+ -> 2-Octaprenylphenol + CO2  (cytosol)
   Genes: EO213_RS21515 or EO213_RS23870 or EO213_RS23875 or (EO213_RS21515 and EO213_RS23870)

25. 2-Octaprenylphenol hydroxylase (OPHHX)
   2-Octaprenylphenol + 0.5 O2 -> 2-Octaprenyl-6-hydroxyphenol  (cytosol)
   Genes: ubiB

26. Undecaprenyl diphosphate synthase (UDCPDPS), EC 2.5.1, 2.5.1.31, 2.5.1.
   Farnesyl diphosphate + 8 Isopentenyl diphosphate -> 8 Diphosphate + Undecaprenyl diphosphate  (cytosol)
   Genes: uppS

27. 1-hydroxy-2-methyl-2-(E)-butenyl 4-diphosphate reductase (ipdp) (IPDPS), EC 1.17.1.2
   H+ + 1-hydroxy-2-methyl-2-(E)-butenyl 4-diphosphate + NADH -> H2O + Isopentenyl diphosphate + NAD+  (cytosol)
   Genes: ispH or rpsA

28. Pyridoxine 5'-phosphate synthase (PDX5PS)
   1-deoxy-D-xylulose 5-phosphate + NAD+ + O-Phospho-4-hydroxy-L-threonine -> CO2 + H+ + 2 H2O + NADH + Pyridoxine 5'-phosphate + Phosphate  (cytosol)
   Genes: EO213_RS10035 and pdxA

29. Pyridoxine 5'-phosphate oxidase (PDX5POi), EC 1.4.3.5
   O2 + Pyridoxine 5'-phosphate -> Hydrogen peroxide + Pyridoxal 5'-phosphate  (cytosol)
   Genes: pdxH or EO213_RS22680 or EO213_RS25525

30. D-alanine transaminase (ALATA_D2)
   D-Alanine + Pyridoxal 5'-phosphate -> Pyridoxamine 5'-phosphate + Pyruvate  (cytosol)
   Genes: glyA

31. Hypothetical enyme (HYPOE), EC 3.1.3.74
   H2O + Pyridoxamine 5'-phosphate -> Phosphate + Pyridoxamine  (cytosol)

32. Pyridoxamine kinase (PYDAMK), EC 2.7.1.35
   ATP + Pyridoxamine -> ADP + H+ + Pyridoxamine 5'-phosphate  (cytosol)
   Genes: pdxY

33. Pyridoxamine 5'-phosphate oxidase (PYAM5PO), EC 1.4.3.5
   H2O + O2 + Pyridoxamine 5'-phosphate -> Hydrogen peroxide + Ammonium + Pyridoxal 5'-phosphate  (cytosol)
   Genes: pdxH or EO213_RS22680 or EO213_RS25525

34. Alanine transaminase (ALATA_L2)
   L-Alanine + Pyridoxal 5'-phosphate -> Pyridoxamine 5'-phosphate + Pyruvate  (cytosol)
   Genes: glyA

35. Thiazole phosphate synthesis (THZPSN)
   ATP + L-Cysteine + 1-deoxy-D-xylulose 5-phosphate + L-Tyrosine -> 4-Methyl-5-(2-phosphoethyl)-thiazole + L-Alanine + AMP + CO2 + H+ + H2O + Diphosphate + 4-Hydroxy-benzyl alcohol  (cytosol)
   Genes: EO213_RS08075

36. Thiamine-phosphate diphosphorylase (TMPPP), EC 2.5.1.3
   2-Methyl-4-amino-5-hydroxymethylpyrimidine diphosphate + 4-Methyl-5-(2-phosphoethyl)-thiazole + H+ -> Diphosphate + Thiamin monophosphate  (cytosol)
   Genes: EO213_RS08070 or EO213_RS18780

37. Thiamine-phosphate kinase (TMPK), EC 2.7.4.16
   ATP + Thiamin monophosphate -> ADP + Thiamine diphosphate  (cytosol)

38. Thiamin pyrophosphatase (TDP), EC 3.6.1.15
   H2O + Thiamine diphosphate -> H+ + Phosphate + Thiamin monophosphate  (cytosol)
   Genes: EO213_RS03875

39. Gamma-glutamylcysteine synthetase (GLUCYS), EC 6.3.2.2
   ATP + L-Cysteine + L-Glutamate -> ADP + Gamma-L-Glutamyl-L-cysteine + H+ + Phosphate  (cytosol)

40. Glutathione synthetase (GTHS), EC 6.3.2.3
   ATP + Gamma-L-Glutamyl-L-cysteine + Glycine -> ADP + Reduced glutathione + H+ + Phosphate  (cytosol)
   Genes: gshB

41. Formaldehyde glutathione ligase (spontaneous) (FALGTHLs), EC 4.4.1.22
   Formaldehyde + Reduced glutathione <-> Hydroxymethylglutathione  (cytosol)
   Genes: none (spontaneous)

42. Formaldehyde dehydrogenase (FALDH2), EC 1.1.1, 1.1.1.284
   Hydroxymethylglutathione + NAD+ <-> S-Formylglutathione + H+ + NADH  (cytosol)
   Genes: EO213_RS07960

43. S-Formylglutathione hydralase (SFGTHi), EC 3.1.2.12
   S-Formylglutathione + H2O -> Formate + Reduced glutathione + H+  (cytosol)
   Genes: fghA

44. Glutathione oxidoreductase (GTHOr), EC 1.8.1.7
   Oxidized glutathione + H+ + NADPH <-> 2 Reduced glutathione + NADP+  (cytosol)
   Genes: gorA

45. Glutamyl-tRNA synthetase (GLUTRS), EC 6.1.1.24
   ATP + L-Glutamate + TRNA (Glu) -> AMP + L-Glutamyl-tRNA(Glu) + Diphosphate  (cytosol)
   Genes: gltX or gltX or WP_011750313.1

46. Glutamyl-tRNA reductase (GLUTRR), EC 1.2.1.70
   L-Glutamyl-tRNA(Glu) + H+ + NADPH -> L-Glutamate 1-semialdehyde + NADP+ + TRNA (Glu)  (cytosol)

47. Glutamate-1-semialdehyde aminotransferase (G1SAT), EC 5.4.3.8
   L-Glutamate 1-semialdehyde <-> 5-Amino-4-oxopentanoate  (cytosol)

48. Porphobilinogen synthase (PPBNGS), EC 4.2.1.24
   2 5-Amino-4-oxopentanoate -> H+ + 2 H2O + Porphobilinogen  (cytosol)
   Genes: hemB

49. Hydroxymethylbilane synthase (HMBS), EC 4.3.1.8
   H2O + 4 Porphobilinogen -> Hydroxymethylbilane + 4 Ammonium  (cytosol)
   Genes: hemC

50. Uroporphyrinogen-III synthase (UPP3S), EC 4.2.1.75
   Hydroxymethylbilane -> H2O + Uroporphyrinogen III  (cytosol)
   Genes: cobA

51. Uroporphyrinogen methyltransferase (UPP3MT), EC 2.1.1.107
   2 S-Adenosyl-L-methionine + Uroporphyrinogen III -> 2 S-Adenosyl-L-homocysteine + Dihydrosirohydrochlorin + H+  (cytosol)
   Genes: cobA

52. Sirohydrochlorin dehydrogenase (NAD) (SHCHD2), EC 1.3.1.76
   Dihydrosirohydrochlorin + NAD+ -> H+ + NADH + Sirohydrochlorin  (cytosol)
   Genes: cobA

53. Sirohydrochlorin ferrochelatase (SHCHF), EC 4.99.1.4
   Fe2+ + Sirohydrochlorin -> 3 H+ + Siroheme  (cytosol)
   Genes: cobA

54. Uroporphyrinogen decarboxylase (uroporphyrinogen III) (UPPDC1), EC 4.1.1.37
   4 H+ + Uroporphyrinogen III -> 4 CO2 + Coproporphyrinogen III  (cytosol)
   Genes: hemE

55. Coproporphyrinogen oxidase (O2 required) (CPPPGO), EC 1.3.3.3
   Coproporphyrinogen III + 2 H+ + O2 -> 2 CO2 + 2 H2O + Protoporphyrinogen IX  (cytosol)
   Genes: hemW or hemF

56. Protoporphyrinogen oxidase (aerobic) (PPPGO), EC 1.3.3.4
   1.5 O2 + Protoporphyrinogen IX -> 3 H2O + Protoporphyrin  (cytosol)
   Genes: EO213_RS07885 or prmC

57. Ferrochelatase (FCLT), EC 4.99.1.1
   Fe2+ + Protoporphyrin -> 2 H+ + Protoheme  (cytosol)
   Genes: hemH

58. Oxygen Independent coproporphyrinogen-III oxidase (CPPPGO2), EC 1.3.99.22
   2 S-Adenosyl-L-methionine + Coproporphyrinogen III -> 2 CO2 + 2 5'-Deoxyadenosine + 2 L-Methionine + Protoporphyrinogen IX  (cytosol)
   Genes: hemW or hemN

59. 5'-deoxyadenosine nuclosidase (5DOAN)
   5'-Deoxyadenosine + H2O -> 5'-deoxyribose + Adenine  (cytosol)
   Genes: EO213_RS07600

60. O-Phospho-4-hydroxy-L-threonine:2-oxoglutarate aminotransferase (OHPBAT), EC 2.6.1.52
   L-Glutamate + 2-Oxo-3-hydroxy-4-phosphobutanoate <-> 2-Oxoglutarate + O-Phospho-4-hydroxy-L-threonine  (cytosol)

61. 4-Hydroxy-L-threonine synthase (4HTHRS), EC 4.2.3.1
   H2O + O-Phospho-4-hydroxy-L-threonine -> 4-Hydroxy-L-threonine + Phosphate  (cytosol)
   Genes: thrC

62. 4-Hydroxy-L-threonine kinase (4HTHRK), EC 2.7.1
   4-Hydroxy-L-threonine + ATP -> ADP + H+ + O-Phospho-4-hydroxy-L-threonine  (cytosol)

63. S-adenosylmethione:2-demthylmenaquinole methyltransferase (menaquinone 8) (AMMQLT8), EC 2.1.1.163
   2-Demethylmenaquinol 8 + S-Adenosyl-L-methionine -> S-Adenosyl-L-homocysteine + H+ + Menaquinol 8  (cytosol)
   Genes: ubiE or EO213_RS25670

64. 4-amino-2-methyl-5-phosphomethylpyrimidine synthetase (AMPMS)
   5-amino-1-(5-phospho-D-ribosyl)imidazole + H2O -> 4-Amino-2-methyl-5-phosphomethylpyrimidine + 2 Formate + 4 H+  (cytosol)
   Genes: thiC

65. Phosphomethylpyrimidine kinase (PMPK), EC 2.7.4.7
   4-Amino-2-methyl-5-phosphomethylpyrimidine + ATP -> 2-Methyl-4-amino-5-hydroxymethylpyrimidine diphosphate + ADP  (cytosol)
   Genes: WP_011746392.1 or EO213_RS18780

66. 2-Methyl-4-amino-5-hydroxymethylpyrimidine diphosphatase (2MAHMP)
   2-Methyl-4-amino-5-hydroxymethylpyrimidine diphosphate + H2O -> 4-Amino-2-methyl-5-phosphomethylpyrimidine + H+ + Phosphate  (cytosol)
   Genes: EO213_RS03875

67. 4-amino-2-methyl-5-phosphomethylpyrimidine synthetase (AMPMS2)
   5-amino-1-(5-phospho-D-ribosyl)imidazole + H2O + NAD+ -> 4-Amino-2-methyl-5-phosphomethylpyrimidine + 2 Formate + 3 H+ + NADH  (cytosol)
   Genes: thiC

68. L-aspartate oxidase (ASPO3)
   L-Aspartate + Ubiquinone-8 -> H+ + Iminoaspartate + Ubiquinol-8  (cytosol)
   Genes: EO213_RS22530

69. L-aspartate oxidase (ASPO5), EC 1.5.99
   L-Aspartate + Fumarate -> H+ + Iminoaspartate + Succinate  (cytosol)
   Genes: EO213_RS22530

70. L-aspartate oxidase (ASPO6), EC 1.4.3.16
   L-Aspartate + O2 -> H+ + Hydrogen peroxide + Iminoaspartate  (cytosol)
   Genes: EO213_RS22530

71. Biotin synthase (ala-L producing) (BTS2)
   L-Cysteine + Dethiobiotin -> L-Alanine + Biotin + 2 H+  (cytosol)
   Genes: WP_049792377.1

72. Biotin synthase (BTS3r), EC 2.8.1.6
   Dethiobiotin + 2 Sulfur <-> Biotin + Hydrogen sulfide  (cytosol)

73. Biotin synthase (BTS4), EC 2.8.1.6
   S-Adenosyl-L-methionine + Dethiobiotin + Sulfur -> Biotin + 5'-Deoxyadenosine + H+ + L-Methionine  (cytosol)
   Genes: WP_049792377.1

74. Cyclic pyranopterin monophosphate synthase (CPMPS), EC 4.1.99.18
   GTP + H2O -> Cyclic pyranopterin monophosphate + Diphosphate  (cytosol)
   Genes: moaC and pqqE

75. Molybdopterin synthase (MPTS)
   Cyclic pyranopterin monophosphate + Cu2+ + 2 MoaD Protein with thiocarboxylate -> 5 H+ + 2 MoaD Protein with carboxylate + Molybdopterin  (cytosol)
   Genes: EO213_RS05360 and moaD

76. Molybdopterin synthase sulfurylase (MPTSS)
   ATP + H+ + MoaD Protein with carboxylate -> MoaD Protein with bound AMP + Diphosphate  (cytosol)
   Genes: WP_041530219.1

77. MoaD sulfuration (nadh, assumed) (MOADSUx)
   IscS with bound sulfur + MoaD Protein with bound AMP + NADH -> AMP + IscS sulfur acceptor protein + MoaD Protein with thiocarboxylate + NAD+  (cytosol)
   Genes: EO213_RS13305 and moaD

78. ISC Cysteine desulfuration (ICYSDS)
   L-Cysteine + IscS sulfur acceptor protein -> L-Alanine + IscS with bound sulfur  (cytosol)
   Genes: EO213_RS13305 or EO213_RS20165

79. Molybdopterin adenylyltransferase (MPTAT), EC 2.7.7.75
   ATP + H+ + Molybdopterin -> Adenylated molybdopterin + Diphosphate  (cytosol)
   Genes: mog

80. Bis-molybdenum cofactor synthase (BMOCOS)
   Molybdenum cofactor + Adenylated molybdopterin -> AMP + Bis-molybdenum cofactor + Cu2+  (cytosol)
   Genes: EO213_RS04370

81. Bis-molybdopterin guanine dinucleotide synthase (single GDP) (BMOGDS1)
   Bis-molybdenum cofactor + GTP + H+ -> Bis-molybdopterin mono-guanine dinucleotide + Diphosphate  (cytosol)
   Genes: mobA

82. Bis-molybdopterin guanine dinucleotide synthase (BMOGDS2)
   Bis-molybdopterin mono-guanine dinucleotide + GTP + H+ -> Bis-molybdopterin guanine dinucleotide + Diphosphate  (cytosol)
   Genes: mobA

83. Molybdenum cofactor synthase (MOCOS)
   2 H+ + Molybdate + Adenylated molybdopterin -> AMP + Cu2+ + H2O + Molybdenum cofactor  (cytosol)
   Genes: EO213_RS04370

84. 3,4-Dihydroxy-2-butanone-4-phosphate synthase (DB4PS), EC 4.1.99.12
   D-Ribulose 5-phosphate -> 3,4-dihydroxy-2-butanone 4-phosphate + Formate + H+  (cytosol)
   Genes: ribB or ribB or ribA

85. Riboflavin synthase (RBFSa), EC 2.5.1.78
   4-(1-D-Ribitylamino)-5-aminouracil + 3,4-dihydroxy-2-butanone 4-phosphate -> 6,7-Dimethyl-8-(1-D-ribityl)lumazine + 2 H2O + Phosphate  (cytosol)
   Genes: EO213_RS25610 or (EO213_RS00230 and EO213_RS25610)

86. Riboflavin synthase (RBFSb), EC 2.5.1.9
   2 6,7-Dimethyl-8-(1-D-ribityl)lumazine -> 4-(1-D-Ribitylamino)-5-aminouracil + Riboflavin  (cytosol)
   Genes: EO213_RS00245 or EO213_RS00230 or (EO213_RS00230 and EO213_RS25610)

87. Riboflavin kinase (RBFK), EC 2.7.1.26
   ATP + Riboflavin -> ADP + FMN + H+  (cytosol)
   Genes: EO213_RS18595 or EO213_RS21265

88. FMN adenylyltransferase (FMNAT), EC 2.7.7.2
   ATP + FMN + H+ -> FAD + Diphosphate  (cytosol)
   Genes: EO213_RS18595

89. FMN reductase (FMNRx), EC 1.5.1.42
   FMN + H+ + NADH -> Reduced FMN + NAD+  (cytosol)
   Genes: EO213_RS09550 or EO213_RS17635 or EO213_RS24755

90. FMN reductase (FMNRx2), EC 1.5.1.39
   FMN + H+ + NADPH -> Reduced FMN + NADP+  (cytosol)
   Genes: EO213_RS09550 or EO213_RS24755

91. 1-Deoxy-D-xylulose kinase (DXYLK), EC 2.7.1
   ATP + 1-deoxy-D-xylulose -> ADP + 1-deoxy-D-xylulose 5-phosphate + H+  (cytosol)
   Genes: xylB

92. Erythrose 4-phosphate dehydrogenase (E4PD), EC 1.2.1.72
   D-Erythrose 4-phosphate + H2O + NAD+ <-> 4-Phospho-D-erythronate + 2 H+ + NADH  (cytosol)
   Genes: EO213_RS13250 or gap

93. Erythronate 4-phosphate (4per) dehydrogenase (PERD), EC 1.1.1.290
   4-Phospho-D-erythronate + NAD+ <-> H+ + NADH + 2-Oxo-3-hydroxy-4-phosphobutanoate  (cytosol)

94. GDP diphosphokinase (GDPDPK), EC 2.7.6.5
   ATP + GDP -> AMP + H+ + Guanosine 3',5'-bis(diphosphate)  (cytosol)
   Genes: EO213_RS01015

95. Guanosine-3',5'-bis(diphosphate) 3'-diphosphatase (PPGPPDP), EC 3.1.7.2
   H2O + Guanosine 3',5'-bis(diphosphate) -> GDP + Diphosphate  (cytosol)
   Genes: EO213_RS01015

96. Glutathione hydralase (periplasmic) (GTHRDHpp), EC 3.4.19, 3.4.19.13
   Reduced glutathione + H2O -> Cys-Gly + L-Glutamate  (periplasm)
   Genes: WP_041530082.1

97. GTP cyclohydrolase I (GTPCI), EC 3.5.4.16
   GTP + H2O -> 2-Amino-4-hydroxy-6-(erythro-1,2,3-trihydroxypropyl)dihydropteridine triphosphate + Formate + H+  (cytosol)
   Genes: queF or folE2

98. Dihydroneopterin triphosphate pyrophosphatase (DNTPPA), EC 3.6.1.67
   2-Amino-4-hydroxy-6-(erythro-1,2,3-trihydroxypropyl)dihydropteridine triphosphate + H2O -> Dihydroneopterin monophosphate + H+ + Diphosphate  (cytosol)
   Genes: WP_011746408.1 or EO213_RS13765 or EO213_RS02785 or EO213_RS06220 or mutT or EO213_RS16765 or recQ

99. Dihydroneopterin monophosphate dephosphorylase (DNMPPA), EC 3.6.1.-
   Dihydroneopterin monophosphate + H2O -> Dihydroneopterin + Phosphate  (cytosol)
   Genes: EO213_RS02785 or EO213_RS06220 or EO213_RS16765 or recQ

100. Dihydroneopterin aldolase reversible (DHNPA2r), EC 4.1.2.25
   Dihydroneopterin <-> 6-hydroxymethyl dihydropterin + Glycolaldehyde  (cytosol)
   Genes: fsa

101. 6-hydroxymethyl-dihydropterin pyrophosphokinase (HPPK2), EC 2.7.6.3
   6-hydroxymethyl dihydropterin + ATP -> 6-hydroxymethyl-dihydropterin pyrophosphate + AMP + H+  (cytosol)
   Genes: folK

102. GTP cyclohydrolase II (25drapp) (GTPCII2), EC 3.5.4.25
   GTP + 3 H2O -> 2,5-Diamino-6-(ribosylamino)-4-(3H)-pyrimidinone 5'-phosphate + Formate + 2 H+ + Diphosphate  (cytosol)
   Genes: ribB or ribA

103. Diaminohydroxyphosphoribosylaminopryrimidine deaminase (25drapp) (DHPPDA2), EC 3.5.4.26
   2,5-Diamino-6-(ribosylamino)-4-(3H)-pyrimidinone 5'-phosphate + H+ + H2O -> 5-Amino-6-(5'-phosphoribosylamino)uracil + Ammonium  (cytosol)
   Genes: ribD

104. 5-amino-6-(5-phosphoribosylamino)uracil reductase (APRAUR), EC 1.1.1.193
   5-Amino-6-(5'-phosphoribosylamino)uracil + H+ + NADPH -> 5-Amino-6-(5'-phosphoribitylamino)uracil + NADP+  (cytosol)
   Genes: ribD

105. Pyrimidine phosphatase (PMDPHT), EC 3.1.3.-
   5-Amino-6-(5'-phosphoribitylamino)uracil + H2O -> 4-(1-D-Ribitylamino)-5-aminouracil + Phosphate  (cytosol)

106. GTP diphosphokinase (GTPDPK), EC 2.7.6.5
   ATP + GTP -> AMP + Guanosine 3'-diphosphate 5'-triphosphate + H+  (cytosol)
   Genes: EO213_RS01015

107. Guanosine 3'-diphosphate 5'-triphosphate 3'-diphosphatase (GDPTPDP), EC 3.1.7.2
   Guanosine 3'-diphosphate 5'-triphosphate + H2O -> GTP + Diphosphate  (cytosol)
   Genes: EO213_RS01015

108. Hydroxymethylpyrimidine kinase (ATP) (HMPK1), EC 2.7.1.49
   4-Amino-5-hydroxymethyl-2-methylpyrimidine + ATP -> 4-Amino-2-methyl-5-phosphomethylpyrimidine + ADP + H+  (cytosol)
   Genes: WP_011746392.1 or pdxY or EO213_RS18780

109. Isochorismate synthase (ICHORS), EC 5.4.4.2
   Chorismate <-> Isochorismate  (cytosol)
   Genes: EO213_RS05570

110. Isochorismatase (ICHORT), EC 3.3.2.1
   H2O + Isochorismate -> 2,3-Dihydro-2,3-dihydroxybenzoate + Pyruvate  (cytosol)
   Genes: EO213_RS05575

111. 2,3-dihydro-2,3-dihydroxybenzoate dehydrogenase (DHBD), EC 1.3.1.28
   2,3-Dihydro-2,3-dihydroxybenzoate + NAD+ <-> 2,3-Dihydroxybenzoate + H+ + NADH  (cytosol)
   Genes: EO213_RS05580 or EO213_RS24420

112. 2,3-dihydroxybenzoate adenylate synthase (DHBS), EC 2.7.7.58
   2,3-Dihydroxybenzoate + ATP + H+ -> (2,3-Dihydroxybenzoyl)adenylate + Diphosphate  (cytosol)
   Genes: EO213_RS05590 or EO213_RS15340

113. Enterochelin synthase (ENTCS)
   3 (2,3-Dihydroxybenzoyl)adenylate + 3 L-seryl-AMP -> 6 AMP + Enterochelin + 9 H+  (cytosol)

114. 2,3-dihydroxybenzoate adenylate synthase (DHBSr), EC 2.7.7.58
   2,3-Dihydroxybenzoate + ATP -> (2,3-Dihydroxybenzoyl)adenylate + Diphosphate  (cytosol)
   Genes: EO213_RS05590

115. Lipoyl(octanoyl) transferase (LIPOCT)
   H+ + Octanoyl-ACP (n-C8:0ACP) -> Acyl carrier protein + Octanoate (protein bound)  (cytosol)
   Genes: lipB

116. Lipoate synthase (LIPOS)
   [4Fe-4S] iron-sulfur cluster + 2 S-Adenosyl-L-methionine + H+ + NAD+ + Octanoate (protein bound) -> [2Fe-2S] iron-sulfur cluster + 2 5'-Deoxyadenosine + 2 Fe2+ + Lipoate (protein bound) + 2 L-Methionine + NADH  (cytosol)
   Genes: WP_011747695.1

117. Biotin synthase (BTS5)
   [2Fe-2S] iron-sulfur cluster + S-Adenosyl-L-methionine + Dethiobiotin -> [2Fe-1S] desulfurated iron-sulfur cluster + Biotin + 5'-Deoxyadenosine + H+ + L-Methionine  (cytosol)
   Genes: WP_049792377.1

118. SUF [2Fe-2S] regeneration (S2FE2SR)
   [2Fe-1S] desulfurated iron-sulfur cluster + ATP + H2O + SufBCD scaffold complex + SufSE with bound sulfur -> ADP + 5 H+ + Phosphate + SufBCD with bound [2Fe-2S] cluster + SufSE sulfur acceptor complex  (cytosol)
   Genes: WP_011750198.1 and sufC and EO213_RS20185 and EO213_RS20200 and EO213_RS20885

119. SUF [2Fe-2S] Synthesis II (S2FE2SS2)
   ATP + FADH2 + 2 Fe2+ + H2O + SufBCD with bound [2Fe-2S] cluster + 2 SufSE with bound sulfur -> ADP + FAD + 7 H+ + Phosphate + SufBCD with two bound [2Fe-2S] clusters + 2 SufSE sulfur acceptor complex  (cytosol)

120. SUF [4Fe-4S] Reduction (S4FE4SR)
   FADH2 + 2 H+ + SufBCD with two bound [2Fe-2S] clusters -> FAD + SufBCD with bound [4Fe-4S] cluster  (cytosol)
   Genes: WP_011750198.1 and sufC and EO213_RS20185

121. SUF [4Fe-4S] Transfer (S4FE4ST)
   4 H+ + SufBCD with bound [4Fe-4S] cluster -> [4Fe-4S] iron-sulfur cluster + SufBCD scaffold complex  (cytosol)

122. Iron-sulfur cluster damage (peroxide, spontaneous) (FESD1s)
   2 [4Fe-4S] iron-sulfur cluster + 2 H+ + Hydrogen peroxide -> 2 [3Fe-4S] damaged iron-sulfur cluster + 2 Fe3+ + 2 H2O  (cytosol)
   Genes: none (spontaneous)

123. Iron-sulfur cluster repair (FESR)
   [3Fe-4S] damaged iron-sulfur cluster + Fe2+ -> [4Fe-4S] iron-sulfur cluster  (cytosol)
   Genes: ric

124. SUF Cysteine desulfuration (SCYSDS)
   L-Cysteine + SufSE sulfur acceptor complex -> L-Alanine + SufSE with bound sulfur  (cytosol)
   Genes: EO213_RS20200 and EO213_RS20885

125. 3-methyl-2-oxobutanoate hydroxymethyltransferase (MOHMT), EC 2.1.2.11
   3-Methyl-2-oxobutanoate + H2O + 5,10-Methylenetetrahydrofolate -> 2-Dehydropantoate + 5,6,7,8-Tetrahydrofolate  (cytosol)
   Genes: panB

126. 2-dehydropantoate 2-reductase (DPR), EC 1.1.1.169
   2-Dehydropantoate + H+ + NADPH -> NADP+ + (R)-Pantoate  (cytosol)
   Genes: ilvC or EO213_RS24900

127. Pantothenate synthase (PANTS), EC 6.3.2.1
   Beta-Alanine + ATP + (R)-Pantoate -> AMP + H+ + (R)-Pantothenate + Diphosphate  (cytosol)
   Genes: panC

128. Pantothenate kinase (PNTK), EC 2.7.1.33
   ATP + (R)-Pantothenate -> D-4'-Phosphopantothenate + ADP + H+  (cytosol)
   Genes: EO213_RS04815

129. Phosphopantothenate-cysteine ligase (PPNCL2), EC 6.3.2.5
   D-4'-Phosphopantothenate + CTP + L-Cysteine -> N-((R)-4-Phosphopantothenoyl)-L-cysteine + CMP + H+ + Diphosphate  (cytosol)
   Genes: EO213_RS01575 or coaBC

130. Phosphopantothenoylcysteine decarboxylase (PPCDC), EC 4.1.1.36
   N-((R)-4-Phosphopantothenoyl)-L-cysteine + H+ -> CO2 + Pantetheine 4'-phosphate  (cytosol)
   Genes: EO213_RS01575 or coaBC

131. Pantetheine-phosphate adenylyltransferase (PTPATi), EC 2.7.7.3
   ATP + H+ + Pantetheine 4'-phosphate -> Dephospho-CoA + Diphosphate  (cytosol)
   Genes: coaD

132. Dephospho-CoA kinase (DPCOAK), EC 2.7.1.24
   ATP + Dephospho-CoA -> ADP + CoA + H+  (cytosol)
   Genes: coaE

133. NAD diphosphatase (NADDP), EC 3.6.1.9
   H2O + NAD+ -> AMP + 2 H+ + NMN  (cytosol)
   Genes: ligA

134. NAD kinase (NADK), EC 2.7.1.23
   ATP + NAD+ -> ADP + H+ + NADP+  (cytosol)
   Genes: EO213_RS12555

135. NAD synthase (nh3) (NADS1), EC 6.3.1.5
   ATP + Deamino-NAD+ + Ammonium -> AMP + H+ + NAD+ + Diphosphate  (cytosol)
   Genes: EO213_RS12210

136. Nmn hydrolysis (NMNR), EC 3.1.3.5
   H2O + NMN -> Phosphate + N Ribosylnicotinamide C11H15N2O5  (extracellular space)
   Genes: EO213_RS21305

137. Nicotinamidase (NNAM), EC 3.5.1.19
   H2O + Nicotinamide -> Nicotinate + Ammonium  (cytosol)
   Genes: pncA or EO213_RS01725

138. Nicotinic acid mononucleotide pyrophosphorylase (NAMNPP), EC 6.3.4.21
   ATP + H2O + Nicotinate + 5-Phospho-alpha-D-ribose 1-diphosphate -> ADP + Nicotinate D-ribonucleotide + Phosphate + Diphosphate  (cytosol)
   Genes: WP_011747192.1

139. Pyridoxal kinase (PYDXK), EC 2.7.1.35
   ATP + Pyridoxal -> ADP + H+ + Pyridoxal 5'-phosphate  (cytosol)
   Genes: pdxY or pdxY

140. Pyridoxine kinase (PYDXNK), EC 2.7.1.35
   ATP + Pyridoxine -> ADP + H+ + Pyridoxine 5'-phosphate  (cytosol)
   Genes: pdxY

141. Ribosylnicotinamide kinase (RNMK), EC 2.7.1.22
   ATP + N Ribosylnicotinamide C11H15N2O5 -> ADP + H+ + NMN  (cytosol)
   Genes: EO213_RS24545

142. (L-seryl)adenylate synthase (SERASr)
   ATP + H+ + L-Serine <-> Diphosphate + L-seryl-AMP  (cytosol)
   Genes: EO213_RS06500

143. O-succinylbenzoate-CoA synthase (SUCBZS), EC 4.2.1.113
   2-Succinyl-6-hydroxy-2,4-cyclohexadiene-1-carboxylate -> H2O + O-Succinylbenzoate  (cytosol)

144. O-succinylbenzoate-CoA ligase (SUCBZL), EC 6.2.1.26
   ATP + CoA + O-Succinylbenzoate -> AMP + Diphosphate + O-Succinylbenzoyl-CoA  (cytosol)
   Genes: EO213_RS23290

145. 1,4-dihydroxy-2-napthoyl-CoA synthase (DHNCOAS)
   H+ + O-Succinylbenzoyl-CoA -> 1,4-dihydroxy-2-napthoyl-CoA + H2O  (cytosol)

146. 1,4-dihydroxy-2-napthoyl-CoA thioesterase (DHNCOAT)
   1,4-dihydroxy-2-napthoyl-CoA + H2O -> CoA + 1,4-Dihydroxy-2-naphthoate + H+  (cytosol)
   Genes: ybgC